Gut microbiome atlas model msp_1548: Sphingolipid metabolism
Organism: unclassified Fournierella (metagenomic species pangenome msp_1548)
7 reactions.
The model file names no subsystems; reactions are grouped by the subsystem or pathway that their identifiers have in BiGG, VMH, KEGG or MetaCyc, so a group may be only a fragment of its pathway.

1. Sphingomyelin cholinephosphohydrolase (rxn01844), EC 3.1.4.12
   H2O + Sphingomyelin → Ceramide + Phosphocholine  (cytosol)

2. beta-D-Galactosyl-1,4-beta-D-glucosylceramide galactohydrolase (rxn02409), EC 3.2.1.23
   H2O + LacCer → beta D-Galactose + Glucocerebroside  (cytosol)

3. D-Glucosyl-N-acylsphingosine glucohydrolase (rxn01089), EC 3.2.1.45
   H2O + Glucocerebroside → D-Glucose + Ceramide  (cytosol)

4. Acylneuraminyl hydrolase (rxn02821), EC 3.2.1.18
   H2O + GM4 → Neu5Ac + Cerebroside  (cytosol)

5. Sulfatide sulfohydrolase (rxn06798), EC 3.1.6.1, 3.1.6.8
   H2O + Sulfatide → Sulfate + H+ + Cerebroside  (cytosol)

6. beta-D-Galactosyl-1,4-beta-D-glucosylceramide galactohydrolase (rxn11567), EC 3.2.1.23
   H2O + LacCer → Galactose + Glucocerebroside  (cytosol)

7. Digalactosylceramide galactohydrolase (rxn11587), EC 3.2.1.22
   H2O + Digalactosylceramide → Galactose + Cerebroside  (cytosol)